A KEGG organism pathway
Organism: Kineobactrum salinum (Prokaryotes > Bacteria > other Gammaproteobacteria > Kineobactrum)
The steps and any description are KEGG's general ones. This genome's genes are matched to them by orthology.

[Reaction sequence 1]
1. L-Glutamate => L-Glutamyl 5-phosphate. ATP + L-Glutamate <=> ADP + L-Glutamyl 5-phosphate (R00239, EC 2.7.2.11). Catalysed by glutamate 5-kinase: G3T16_13360.
2. L-Glutamyl 5-phosphate => L-Glutamate 5-semialdehyde. L-Glutamate 5-semialdehyde + Orthophosphate + NADP+ <=> L-Glutamyl 5-phosphate + NADPH + H+ (R03313, EC 1.2.1.41). Catalysed by glutamate-5-semialdehyde dehydrogenase: G3T16_07130.
3. L-Glutamate 5-semialdehyde <=> (S)-1-Pyrroline-5-carboxylate. L-Glutamate 5-semialdehyde <=> (S)-1-Pyrroline-5-carboxylate + H2O (R03314). Non-enzymatic.
4. (S)-1-Pyrroline-5-carboxylate <=> L-Proline. L-Proline + NADP+ <=> (S)-1-Pyrroline-5-carboxylate + NADPH + H+ (R01251, EC 1.5.1.2). Catalysed by pyrroline-5-carboxylate reductase: G3T16_09055.

[Reaction sequence 2]
1. L-Proline => (S)-1-Pyrroline-5-carboxylate. L-Proline + Quinone <=> (S)-1-Pyrroline-5-carboxylate + Hydroquinone (R01253, EC 1.5.5.2). Catalysed by RHH-type transcriptional regulator, proline utilization regulon repressor / proline dehydrogenase / delta 1-pyrroline-5-carboxylate dehydrogenase: putA (G3T16_19495).
2. (S)-1-Pyrroline-5-carboxylate <=> L-Glutamate 5-semialdehyde. L-Glutamate 5-semialdehyde <=> (S)-1-Pyrroline-5-carboxylate + H2O (R03314). Non-enzymatic.
3. L-Glutamate 5-semialdehyde => L-Glutamate. L-Glutamate 5-semialdehyde + NADP+ + H2O <=> L-Glutamate + NADPH + H+ (R13148, EC 1.2.1.88). Catalysed by RHH-type transcriptional regulator, proline utilization regulon repressor / proline dehydrogenase / delta 1-pyrroline-5-carboxylate dehydrogenase: putA.

[Further reactions]
* N4-Acetylaminobutanal => 4-Acetamidobutanoate. N4-Acetylaminobutanal + NAD+ + H2O <=> 4-Acetamidobutanoate + NADH + H+ (R05050, EC 1.2.1.3). Catalysed by aldehyde dehydrogenase (NAD+): G3T16_05635, G3T16_06255, G3T16_02670.
* gamma-L-Glutamylputrescine => gamma-Glutamyl-gamma-aminobutyraldehyde. gamma-L-Glutamylputrescine + H2O + Oxygen <=> gamma-Glutamyl-gamma-aminobutyraldehyde + Ammonia + Hydrogen peroxide (R07415, EC 1.4.3.-). Catalysed by gamma-glutamylputrescine oxidase: G3T16_11270.
* (S)-1-Pyrroline-5-carboxylate <=> L-Proline. L-Proline + NAD+ <=> (S)-1-Pyrroline-5-carboxylate + NADH + H+ (R01248, EC 1.5.1.2). Catalysed by pyrroline-5-carboxylate reductase: G3T16_09055.
* 4-Guanidinobutanamide => 4-Guanidinobutanoate. 4-Guanidinobutanamide + H2O <=> 4-Guanidinobutanoate + Ammonia (R03180, EC 3.5.1.4). Catalysed by amidase: G3T16_07925, G3T16_03280.
* N-Carbamoylputrescine => Putrescine. N-Carbamoylputrescine + H2O <=> Putrescine + CO2 + Ammonia (R01152, EC 3.5.1.53). Catalysed by N-carbamoylputrescine amidase: aguB (G3T16_15300).
* 4-Aminobutyraldehyde => 4-Aminobutanoate. 4-Aminobutyraldehyde + NADP+ + H2O <=> 4-Aminobutanoate + NADPH + H+ (R01986, EC 1.2.1.3). Catalysed by aldehyde dehydrogenase (NAD+): G3T16_05635, G3T16_06255, G3T16_02670.
* 4-Aminobutyraldehyde => 4-Aminobutanoate. 4-Aminobutyraldehyde + NAD+ + H2O <=> 4-Aminobutanoate + NADH + H+ (R02549, EC 1.2.1.3). Catalysed by aldehyde dehydrogenase (NAD+): G3T16_05635, G3T16_06255, G3T16_02670.
* Putrescine => 4-Aminobutyraldehyde. Putrescine + Pyruvate <=> 4-Aminobutyraldehyde + L-Alanine (R08714, EC 2.6.1.113). Catalysed by putrescine---pyruvate transaminase: G3T16_08295, G3T16_03620.
* Spermidine => 4-Aminobutyraldehyde. Spermidine + Oxygen + H2O <=> 1,3-Diaminopropane + 4-Aminobutyraldehyde + Hydrogen peroxide (R01914, EC 1.5.99.6). Catalysed by spermidine dehydrogenase: G3T16_16705, G3T16_03345.
* Spermidine => 4-Aminobutyraldehyde. Spermidine + Acceptor + H2O <=> 1,3-Diaminopropane + 4-Aminobutyraldehyde + Reduced acceptor (R01915, EC 1.5.99.6). Catalysed by spermidine dehydrogenase: G3T16_16705, G3T16_03345.
* N-Methylhydantoin <=> N-Carbamoylsarcosine. ATP + N-Methylhydantoin + 2 H2O <=> ADP + Orthophosphate + N-Carbamoylsarcosine (R03187, EC 3.5.2.14). Catalysed by N-methylhydantoinase A: G3T16_12190, G3T16_12210, G3T16_12520, G3T16_18095; N-methylhydantoinase B: G3T16_12515, G3T16_18090.
* L-Glutamate 5-semialdehyde => L-Glutamate. L-Glutamate 5-semialdehyde + NAD+ + H2O <=> L-Glutamate + NADH + H+ (R00245, EC 1.2.1.88). Catalysed by RHH-type transcriptional regulator, proline utilization regulon repressor / proline dehydrogenase / delta 1-pyrroline-5-carboxylate dehydrogenase: putA.
* (S)-1-Pyrroline-5-carboxylate => L-Glutamate. (S)-1-Pyrroline-5-carboxylate + NAD+ + 2 H2O <=> L-Glutamate + NADH + H+ (R00707, EC 1.2.1.88). Catalysed by RHH-type transcriptional regulator, proline utilization regulon repressor / proline dehydrogenase / delta 1-pyrroline-5-carboxylate dehydrogenase: putA.
* L-Proline => Hydroxyproline. L-Proline + 2-Oxoglutarate + Oxygen <=> Hydroxyproline + Succinate + CO2 (R01252, EC 1.14.11.2). Catalysed by prolyl 4-hydroxylase: G3T16_11085.
* L-1-Pyrroline-3-hydroxy-5-carboxylate => Hydroxyproline. Hydroxyproline + NAD+ <=> L-1-Pyrroline-3-hydroxy-5-carboxylate + NADH + H+ (R03291, EC 1.5.1.2). Catalysed by pyrroline-5-carboxylate reductase: G3T16_09055.
* L-1-Pyrroline-3-hydroxy-5-carboxylate => Hydroxyproline. Hydroxyproline + NADP+ <=> L-1-Pyrroline-3-hydroxy-5-carboxylate + NADPH + H+ (R03293, EC 1.5.1.2). Catalysed by pyrroline-5-carboxylate reductase: G3T16_09055.
* L-4-Hydroxyglutamate semialdehyde => L-erythro-4-Hydroxyglutamate. L-erythro-4-Hydroxyglutamate + NADH + H+ <=> L-4-Hydroxyglutamate semialdehyde + NAD+ + H2O (R05051, EC 1.2.1.88). Catalysed by RHH-type transcriptional regulator, proline utilization regulon repressor / proline dehydrogenase / delta 1-pyrroline-5-carboxylate dehydrogenase: putA.
* L-erythro-4-Hydroxyglutamate => (4R)-4-Hydroxy-2-oxoglutarate. L-erythro-4-Hydroxyglutamate + 2-Oxoglutarate <=> (4R)-4-Hydroxy-2-oxoglutarate + L-Glutamate (R05052, EC 2.6.1.1). Catalysed by aspartate aminotransferase: G3T16_04720.
* L-1-Pyrroline-3-hydroxy-5-carboxylate => L-erythro-4-Hydroxyglutamate. L-1-Pyrroline-3-hydroxy-5-carboxylate + NAD+ + 2 H2O <=> L-erythro-4-Hydroxyglutamate + NADH + H+ (R04444, EC 1.2.1.88). Catalysed by RHH-type transcriptional regulator, proline utilization regulon repressor / proline dehydrogenase / delta 1-pyrroline-5-carboxylate dehydrogenase: putA.
* L-1-Pyrroline-3-hydroxy-5-carboxylate => L-erythro-4-Hydroxyglutamate. L-1-Pyrroline-3-hydroxy-5-carboxylate + NADP+ + 2 H2O <=> L-erythro-4-Hydroxyglutamate + NADPH + H+ (R04445, EC 1.2.1.88). Catalysed by RHH-type transcriptional regulator, proline utilization regulon repressor / proline dehydrogenase / delta 1-pyrroline-5-carboxylate dehydrogenase: putA.
* L-Ornithine <=> L-Proline. L-Ornithine <=> L-Proline + Ammonia (R00671, EC 4.3.1.12). Catalysed by ornithine cyclodeaminase: G3T16_01960.

[Compounds on the reference map, across all species]
Peptide; S-Adenosyl-L-methionine; Pyruvate; L-Glutamate; Glyoxylate; L-Arginine; L-Ornithine; Urea; Putrescine; L-Proline; Agmatine; Sarcosine; p-Coumaroyl-CoA; Creatine; Spermidine; 4-Aminobutanoate; Feruloyl-CoA; 5-Aminopentanoate; N-Carbamoylputrescine; L-Aspartate 4-semialdehyde; Nitric oxide; 4-Aminobutyraldehyde; Guanidinoacetate; Spermine; D-Proline; Creatinine; Homocarnosine; 1,3-Diaminopropane; 4-Guanidinobutanoate; N-Carbamoylsarcosine; 5-Amino-2-oxopentanoic acid; S-Adenosylmethioninamine; Hydroxyproline; L-Glutamate 5-semialdehyde; N-Acetyl-L-glutamate 5-semialdehyde; Nopaline; Phosphocreatine; N-Methylhydantoin; 4-Guanidinobutanal; N-Acetylputrescine; 4-Acetamidobutanoate; 4-Guanidinobutanamide; Phosphoguanidinoacetate; L-Glutamyl 5-phosphate; N2-Succinyl-L-arginine; Norspermidine; N2-Succinyl-L-ornithine; 1-Pyrroline-2-carboxylate; 5-Guanidino-2-oxopentanoate; (S)-1-Pyrroline-5-carboxylate; Octopine; L-1-Pyrroline-3-hydroxy-5-carboxylate; trans-3-Hydroxy-L-proline; N-Succinyl-L-glutamate; N-Succinyl-L-glutamate 5-semialdehyde; N(omega)-Hydroxyarginine; N4-Acetylaminobutanal; L-4-Hydroxyglutamate semialdehyde; L-Arginine phosphate; (4R)-4-Hydroxy-2-oxoglutarate; L-erythro-4-Hydroxyglutamate; Feruloylputrescine; gamma-L-Glutamylputrescine; gamma-Glutamyl-gamma-aminobutyraldehyde; 4-(L-gamma-Glutamylamino)butanoate; Carboxyspermidine; Carboxynorspermidine; p-Coumaroylputrescine; cis-3-Hydroxy-L-proline

This pathway is Arginine and proline metabolism - Kineobactrum salinum.
KEGG pathway kim00330
Class: Metabolism > Amino acid metabolism

[Modules complete in this genome]
* Proline biosynthesis, glutamate => proline (M00015)
* Proline degradation, proline => glutamate (M00970)

[Related pathways]
* Citrate cycle (TCA cycle); Arginine biosynthesis; Alanine, aspartate and glutamate metabolism; Glycine, serine and threonine metabolism; Cysteine and methionine metabolism; Lysine degradation; beta-Alanine metabolism; D-Amino acid metabolism; Glutathione metabolism; Glyoxylate and dicarboxylate metabolism; Butanoate metabolism; Pantothenate and CoA biosynthesis
